AMP biosynthesis via de novo pathway in Bradyrhizobium niftali

Class: Purine metabolism. Proteins placed by automatic annotation (unreviewed entries).

Sub-pathway: AMP from IMP
Step 1 of 2: adenylosuccinate synthase (EC 6.3.4.4). Genes: purA (E4K65_29185, A0A4Y9LPN1)
  IMP + L-aspartate + GTP = N(6)-(1,2-dicarboxyethyl)-AMP + GDP + phosphate + 2 H(+) [RHEA:15753]
Step 2 of 2: adenylosuccinate lyase (EC 4.3.2.2). Genes: E4K65_10995 (A0A4Y9M0S0)
  N(6)-(1,2-dicarboxyethyl)-AMP = fumarate + AMP [RHEA:16853]
  (2S)-2-[5-amino-1-(5-phospho-beta-D-ribosyl)imidazole-4-carboxamido]succinate = 5-amino-1-(5-phospho-beta-D-ribosyl)imidazole-4-carboxamide + fumarate [RHEA:23920]
